A KEGG organism pathway
Organism: Colwellia psychrerythraea (Prokaryotes > Bacteria > other Gammaproteobacteria > Colwellia)
Projected from a reference pathway through KEGG orthologs, so not all of it need apply to this organism.

Reactions
* L-Methionine => S-Adenosyl-L-methionine. Orthophosphate + Diphosphate + S-Adenosyl-L-methionine <=> ATP + L-Methionine + H2O (R00177, EC 2.5.1.6). Catalysed by S-adenosylmethionine synthetase: metK (CPS_1256).
* cis-beta-D-Glucosyl-2-hydroxycinnamate => cis-2-Hydroxycinnamate. cis-beta-D-Glucosyl-2-hydroxycinnamate + H2O <=> cis-2-Hydroxycinnamate + D-Glucose (R04998, EC 3.2.1.21). Catalysed by beta-glucosidase: xarB (CPS_2365), CPS_2379, CPS_3692, CPS_3725, bglX (CPS_3739), CPS_3740; beta-glucosidase: abG (CPS_3706).
* 3-Dehydroshikimate => 3,5-Dehydroshikimate. 3-Dehydroshikimate + NADP+ <=> 3,5-Dehydroshikimate + NADPH + H+ (R12885, EC 1.1.1.25). Catalysed by shikimate dehydrogenase: aroE (CPS_0030).

The pathway described above: Biosynthesis of various plant secondary metabolites - Colwellia psychrerythraea
KEGG pathway cps00999
Class: Metabolism > Biosynthesis of other secondary metabolites
